Organism: Puccinia sorghi. Proteins placed by automatic annotation (unreviewed entries).

Sub-pathway: L-tryptophan from chorismate
Step 4 of 5: indole-3-glycerol-phosphate synthase (EC 4.1.1.48); phosphoribosylanthranilate isomerase (EC 5.3.1.24); anthranilate synthase (EC 4.1.3.27). Genes: VP01_1584g4 (A0A0L6VHN5)
  1-(2-carboxyphenylamino)-1-deoxy-D-ribulose 5-phosphate + H(+) = (1S,2R)-1-C-(indol-3-yl)glycerol 3-phosphate + CO2 + H2O [RHEA:23476]
  N-(5-phospho-beta-D-ribosyl)anthranilate = 1-(2-carboxyphenylamino)-1-deoxy-D-ribulose 5-phosphate [RHEA:21540]
  chorismate + L-glutamine = anthranilate + pyruvate + L-glutamate + H(+) [RHEA:21732]
Step 5 of 5: tryptophan synthase (EC 4.2.1.20). Genes: trpB (VP01_97g3, A0A0L6U5R6), trpB (VP01_15g13, A0A0L6VHI2)
  (1S,2R)-1-C-(indol-3-yl)glycerol 3-phosphate + L-serine = D-glyceraldehyde 3-phosphate + L-tryptophan + H2O [RHEA:10532]

Pathway: L-tryptophan biosynthesis (amino-acid biosynthesis) in Puccinia sorghi.
